A KEGG organism pathway
Organism: Rickettsia canadensis CA410 (Prokaryotes > Bacteria > Alphaproteobacteria > Rickettsia)
Genes are placed on KEGG's reference pathway by orthology. The organism may not use every step.

Interactions and regulation (reference wiring, genes placed by orthology):
Lipopolysaccharide is linked to the complex of RCA_00015 [wzt] + RCA_00020 [wzm] (relation type not given).
Lipoprotein is linked to the complex of RCA_04280 [lolD] + RCA_04275 [lolC_E_F] (relation type not given).
Lipopolysaccharide is linked to the complex of RCA_02680 [lptB] + RCA_04575 [lptG] + RCA_05190 [lptF] (relation type not given).
Heme is linked to the complex of RCA_04685 [ccmA] + RCA_01460 [ccmB] + RCA_04945 [ccmC] (relation type not given).
Phospholipid is linked to the complex of RCA_00450 [mlaF] + RCA_00445 [mlaE] + RCA_00435 [mlaC] + RCA_01080 [mlaD] (relation type not given).
Zinc cation is linked to the complex of RCA_04970 [znuC] + RCA_01565 [znuB] + RCA_00055 [znuA] (relation type not given).
Biotin is linked to RCA_02575 [bioY] (relation type not given).
Biotin is linked to RCA_02575 [bioY] (relation type not given).

Genes:
RCA_00435: aspartate aminotransferase [K07323]
RCA_01080: ABC transporter substrate binding protein [K02067]
RCA_00445: ABC transporter permease protein [K02066]
RCA_00450: ribonucleotide ABC transporter ATP-binding protein [K02065]
RCA_00055: zinc/manganese ABC transporter substrate binding protein [K09815]
RCA_01565: 3-demethylubiquinone-9 3-methyltransferase [K09816]
RCA_04970: methionine aminopeptidase [K09817; EC 7.2.2.20]
RCA_02575: BioY family protein [K03523]
RCA_00020: hypothetical protein [K09690]
RCA_00015: O-antigen export system ATP-binding protein RfbE [K09691; EC 7.5.2.14]
RCA_04275: lipoprotein releasing system, transmembrane protein [K09808]
RCA_04280: lipoprotein releasing system ATP-binding protein LolD [K09810; EC 7.6.2.-]
RCA_04945: Heme exporter protein C [K02195]
RCA_01460: heme exporter protein B [K02194]
RCA_04685: cytochrome c biogenesis protein CcmA [K02193; EC 7.6.2.5]
RCA_05190: hypothetical protein [K07091]
RCA_04575: hypothetical protein [K11720]
RCA_02680: ABC transporter ATP-binding protein [K06861; EC 7.5.2.5]
RCA_03135: multidrug resistance protein [K11085; EC 7.5.2.6]
RCA_01030: multidrug resistance protein Atm1 [K24821]
RCA_03610: hypothetical protein [K12536]

Name of this pathway: ABC transporters - Rickettsia canadensis CA410
KEGG pathway rcc02010
Class: Environmental Information Processing > Membrane transport
